Protein homeostasis > ubiquitin-proteasome system > membrane-associated protein degradation > ER-associated protein degradation (ERAD) > HRD1 E3 ubiquitin ligase complex
Oryza sativa Japonica Group, MapMan bin assignment (MapMan store resource 541)

Identifier: 19.2.4.2.1
Parent bin: Protein homeostasis > ubiquitin-proteasome system > membrane-associated protein degradation > ER-associated protein degradation (ERAD)
Child terms with annotated genes: Protein homeostasis > ubiquitin-proteasome system > membrane-associated protein degradation > ER-associated protein degradation (ERAD) > HRD1 E3 ubiquitin ligase complex > E3 ubiquitin ligase component HRD1 (1); Protein homeostasis > ubiquitin-proteasome system > membrane-associated protein degradation > ER-associated protein degradation (ERAD) > HRD1 E3 ubiquitin ligase complex > E2 ubiquitin-conjugating component Ubc7/13/14 (2); Protein homeostasis > ubiquitin-proteasome system > membrane-associated protein degradation > ER-associated protein degradation (ERAD) > HRD1 E3 ubiquitin ligase complex > adaptor protein component HRD3 (1); Protein homeostasis > ubiquitin-proteasome system > membrane-associated protein degradation > ER-associated protein degradation (ERAD) > HRD1 E3 ubiquitin ligase complex > substrate recruitment component EBS6/OS9 (1); Protein homeostasis > ubiquitin-proteasome system > membrane-associated protein degradation > ER-associated protein degradation (ERAD) > HRD1 E3 ubiquitin ligase complex > associated plant-specific component EBS7 (1); Protein homeostasis > ubiquitin-proteasome system > membrane-associated protein degradation > ER-associated protein degradation (ERAD) > HRD1 E3 ubiquitin ligase complex > associated plant-specific component PAWH (1)

Protein homeostasis > ubiquitin-proteasome system > membrane-associated protein degradation > ER-associated protein degradation (ERAD) > HRD1 E3 ubiquitin ligase complex > E3 ubiquitin ligase component HRD1 (1):
LOC4340826

Protein homeostasis > ubiquitin-proteasome system > membrane-associated protein degradation > ER-associated protein degradation (ERAD) > HRD1 E3 ubiquitin ligase complex > E2 ubiquitin-conjugating component Ubc7/13/14 (2):
- LOC4327386 (ubiquitin-conjugating enzyme E2 7)
- LOC4339013 (ubiquitin-conjugating enzyme E2 7)

Protein homeostasis > ubiquitin-proteasome system > membrane-associated protein degradation > ER-associated protein degradation (ERAD) > HRD1 E3 ubiquitin ligase complex > adaptor protein component HRD3 (1):
LOC4332310

Protein homeostasis > ubiquitin-proteasome system > membrane-associated protein degradation > ER-associated protein degradation (ERAD) > HRD1 E3 ubiquitin ligase complex > substrate recruitment component EBS6/OS9 (1):
- LOC9268424 (protein OS-9 homolog)

Protein homeostasis > ubiquitin-proteasome system > membrane-associated protein degradation > ER-associated protein degradation (ERAD) > HRD1 E3 ubiquitin ligase complex > associated plant-specific component EBS7 (1):
LOC4336920

Protein homeostasis > ubiquitin-proteasome system > membrane-associated protein degradation > ER-associated protein degradation (ERAD) > HRD1 E3 ubiquitin ligase complex > associated plant-specific component PAWH (1):
LOC4334096
